Solyc09g008850.2 targets
Solanum lycopersicum, PlantRegMap

Method: promoter motif matches that lie in conserved elements or pass the FunTFBS conservation filter

Targets with a functional binding site (FunTFBS) (16):
ARF2A, Solyc00g014990.1, Solyc01g080470.2, Solyc01g098450.2, Solyc03g113970.2, Solyc04g008800.2, Solyc05g011820.1, Solyc06g005660.1, Solyc06g069540.1, Solyc06g082200.2, Solyc07g064700.2, Solyc10g054860.1, Solyc10g083180.1, Solyc11g039740.1, Solyc11g066090.1, Solyc12g055840.1

Targets with a motif in a conserved element (125):
ACI13, DHAR2, GAME3, HSFA3, Solyc00g009090.2, Solyc00g094530.1, Solyc01g006780.2, Solyc01g009280.2, Solyc01g010440.2, Solyc01g079640.2, Solyc01g079750.2, Solyc01g080500.2, Solyc01g087020.2, Solyc01g088630.1, Solyc01g091430.1, Solyc01g094700.2, Solyc01g095550.2, Solyc01g095990.2, Solyc01g104320.2, Solyc01g107460.2, Solyc01g107950.1, Solyc01g107960.2, Solyc01g108610.2, Solyc02g036480.1, Solyc02g070860.2,
Solyc02g079370.2, Solyc02g080510.1, Solyc02g083850.2, Solyc02g087990.2, Solyc02g088910.2, Solyc02g089100.2, Solyc02g091360.1, Solyc02g092460.2, Solyc03g006850.2, Solyc03g007740.2, Solyc03g093860.1, Solyc03g095860.2, Solyc03g096840.2, Solyc03g112820.2, Solyc03g114310.2, Solyc03g115490.1, Solyc03g117940.2, Solyc03g120090.1, Solyc03g120140.2, Solyc03g120580.2, Solyc03g122030.1, Solyc04g008600.2, Solyc04g008710.2, Solyc04g008790.1, Solyc04g009380.1,
Solyc04g016010.2, Solyc04g039620.2, Solyc04g064520.2, Solyc04g082960.1, Solyc05g007250.2, Solyc05g007560.2, Solyc05g007590.2, Solyc05g007600.1, Solyc05g008480.2, Solyc05g012460.2, Solyc05g023680.2, Solyc05g023820.2, Solyc05g044620.1, Solyc05g045870.1, Solyc05g052170.2, Solyc05g052320.2, Solyc05g053390.2, Solyc05g053440.2, Solyc05g054580.2, Solyc06g005000.2, Solyc06g051500.2, Solyc06g051510.2, Solyc06g054370.1, Solyc06g062310.2, Solyc06g066610.2,
Solyc06g069520.2, Solyc06g071850.2, Solyc06g072050.2, Solyc06g074010.2, Solyc06g076650.2, Solyc06g083120.1, Solyc07g052310.1, Solyc07g064230.2, Solyc07g064520.2, Solyc07g064690.1, Solyc08g005930.1, Solyc08g008440.1, Solyc08g065940.2, Solyc08g068880.1, Solyc08g079000.2, Solyc08g079010.1, Solyc09g010140.1, Solyc09g090320.1, Solyc09g097960.2, Solyc10g005280.1, Solyc10g008850.1, Solyc10g011670.2, Solyc10g018520.1, Solyc10g045400.1, Solyc10g080440.1,
Solyc10g081750.1, Solyc11g005050.1, Solyc11g005700.1, Solyc11g005950.1, Solyc11g006190.1, Solyc11g008850.1, Solyc11g011790.1, Solyc11g012290.1, Solyc11g017070.1, Solyc11g066460.1, Solyc11g068830.1, Solyc11g069940.1, Solyc11g070170.1, Solyc11g071660.1, Solyc11g071920.1, Solyc12g008590.1, Solyc12g038710.1, Solyc12g038860.1, Solyc12g044640.1, Solyc12g088900.1, Solyc12g096210.1, Solyc12g096500.1, Solyc12g098630.1, Solyc12g099360.1, Solyc12g099410.1
